Organism: Mucilaginibacter ginsenosidivorax. Proteins placed by automatic annotation (unreviewed entries).

Member: galactokinase (EC 2.7.1.6). Genes: galK (FSB76_05015, A0A5B8VWP3)
  alpha-D-galactose + ATP = alpha-D-galactose 1-phosphate + ADP + H(+) [RHEA:13553]
Member: UDP-glucose--hexose-1-phosphate uridylyltransferase (EC 2.7.7.12). Genes: FSB76_27055 (A0A5B8W729)
  alpha-D-galactose 1-phosphate + UDP-alpha-D-glucose = alpha-D-glucose 1-phosphate + UDP-alpha-D-galactose [RHEA:13989]
Member: UDP-glucose 4-epimerase (EC 5.1.3.2). Genes: galE (FSB76_12015, A0A5B8VYV5)
  UDP-alpha-D-glucose = UDP-alpha-D-galactose [RHEA:22168]

Pathway: galactose metabolism (carbohydrate metabolism) in Mucilaginibacter ginsenosidivorax.
